Organism: Hankyongella ginsenosidimutans. Proteins placed by automatic annotation (unreviewed entries).

Sub-pathway: L-cysteine from L-serine
Step 2 of 2: cysteine synthase (EC 2.5.1.47). Genes: cysK (E6W36_06665, A0A4D7C7R3)
  O-acetyl-L-serine + hydrogen sulfide = L-cysteine + acetate [RHEA:14829]

Pathway: L-cysteine biosynthesis (amino-acid biosynthesis) in Hankyongella ginsenosidimutans.
